Protein modification > targeting peptide maturation > endomembrane system > site-1 protease (S1P)
Physcomitrium patens, MapMan bin assignment (MapMan store resource 542)

Identifier: 18.11.1.2
Parent bin: Protein modification > targeting peptide maturation > endomembrane system

Genes assigned to this bin (1):
- pp3c3_30280v3.1
